ABC transporters - Anoxybacteroides amylolyticum
KEGG pathway aamy02010
Organism: Anoxybacteroides amylolyticum (Prokaryotes > Bacteria > Bacilli > Anoxybacteroides)
Derived from the reference map by orthology, which does not show that the pathway is active here.
Class: Environmental Information Processing > Membrane transport

## Interactions and regulation (reference wiring, genes placed by orthology)
* Key: -> activation, -| inhibition, => induced expression, =| repressed expression, --- binding, -+- dissociation, ..> indirect effect, -/- lost interaction, ... state change.
* Orthophosphate is linked to the complex of pstB + pstA + pstC + pstS/GFC30_1236 [pstS] (relation type not given)
* L-Glutamine is linked to the complex of artP + GFC30_287 [glnP] + GFC30_288 [glnH] (relation type not given)
* Lipopolysaccharide is linked to GFC30_451 [wzm] (relation type not given)
* L-Aspartate/L-Glutamate/L-Glutamine is linked to the complex of GFC30_2181 [peb1A] + GFC30_2182 [peb1B]/GFC30_2183 [peb1B] + GFC30_2180 [peb1C] (relation type not given)
* Spermidine/Putrescine is linked to the complex of GFC30_737 [potA] + GFC30_738 [potB] + GFC30_739 [potC] + GFC30_740 [potD] (relation type not given)
* Molybdate is linked to the complex of GFC30_1209 [modC] + modB + modA (relation type not given)
* L-Cystine is linked to the complex of GFC30_1007 [tcyC] + GFC30_1006 [tcyB] + GFC30_1005 [tcyA] (relation type not given)
* L-Arginine/L-Lysine/L-Histidine is linked to the complex of GFC30_2557 [artP] + artQ + artM (relation type not given)
* Maltose/Maltodextrin is linked to GFC30_1010 [msmX] (relation type not given)
* Galactose oligosaccharide/Cyclomaltodextrin/Maltodextrin is linked to the complex of GFC30_1010 [msmX] + GFC30_1081 [ganQ] + GFC30_1080 [ganP] + GFC30_1079 [cycB] (relation type not given)
* L-Valine/L-Leucine/L-Isoleucine is linked to the complex of GFC30_280 [livF] + GFC30_279 [livG] + GFC30_278 [livM] + GFC30_277 [livH] + GFC30_276 [livK] (relation type not given)
* Melibiose/Raffinose/Isomaltotriose is linked to GFC30_1010 [msmX] (relation type not given)
* Mannitol/D-Sorbitol is linked to GFC30_1010 [msmX] (relation type not given)
* D-Methionine is linked to the complex of metN + GFC30_614 [metI] + GFC30_615 [metQ] (relation type not given)
* Urea is linked to the complex of urtE + urtD + urtC + urtB + GFC30_1677 [urtA] (relation type not given)
* Sucrose/Maltose/alpha,alpha-Trehalose is linked to GFC30_1010 [msmX] (relation type not given)
* Oligopeptide is linked to the complex of GFC30_1151 [oppF] + GFC30_1150 [oppD] + GFC30_1149 [oppC] + GFC30_1147 [oppB]/GFC30_1148 [oppB] + oppA (relation type not given)
* alpha,alpha-Trehalose/Maltose is linked to the complex of GFC30_1044 [thuG] + GFC30_1043 [thuF] + GFC30_1042 [thuE] (relation type not given)
* Cellobiose is linked to GFC30_1010 [msmX] (relation type not given)
* alpha-1,5-L-Arabinobiose/alpha-1,5-L-Arabinotriose/alpha-1,5-L-Arabinotetraose is linked to GFC30_1010 [msmX] (relation type not given)
* Chitobiose is linked to GFC30_1010 [msmX] (relation type not given)
* D-Glucose/D-Mannose is linked to GFC30_1010 [msmX] (relation type not given)
* Adenosine/Inosine/Uridine is linked to the complex of GFC30_1090 [bmpA]/GFC30_1578 [bmpA] + GFC30_1581 [nupC] + GFC30_1579 [nupA] + GFC30_1580 [nupB] (relation type not given)
* Zinc cation is linked to the complex of GFC30_2666 [znuC] + GFC30_2665 [znuB] + GFC30_3224 [znuA] (relation type not given)
* Methyl beta-D-galactoside is linked to the complex of GFC30_2341 [mglA] + GFC30_2340 [mglC] + mglB (relation type not given)
* AI-2/D-Ribose/D-Xylose is linked to the complex of ccmA + GFC30_404 [rbsC] + GFC30_405 [rbsB] (relation type not given)
* Biotin is linked to GFC30_662 [bioY] (relation type not given)
* Biotin is linked to the complex of GFC30_45 [ecfT]/GFC30_998 [ecfT] + GFC30_47 [ecfA1] + GFC30_662 [bioY] + GFC30_46 [ecfA2] (relation type not given)

## Genes
* modA (GFC30_1211): molybdate ABC transporter, periplasmic molybdate-binding protein [K02020]
* modB (GFC30_1210): molybdate ABC transporter, permease protein [K02018]
* GFC30_1209: ABC transporter family protein [K02017; EC 7.3.2.5]
* GFC30_740: bacterial extracellular solute-binding family protein [K11069]
* GFC30_739: binding--dependent transport system inner membrane component family protein [K11070]
* GFC30_738: binding--dependent transport system inner membrane component family protein [K11071]
* GFC30_737: polyamine ABC transporter, ATP-binding family protein [K11072; EC 7.6.2.11]
* GFC30_1010: ABC transporter family protein [K10112; EC 7.5.2.-]
* GFC30_1079: bacterial extracellular solute-binding family protein [K15770]
* GFC30_1080: binding--dependent transport system inner membrane component family protein [K15771]
* GFC30_1081: binding--dependent transport system inner membrane component family protein [K15772]
* GFC30_1042: bacterial extracellular solute-binding family protein [K10236]
* GFC30_1043: binding--dependent transport system inner membrane component family protein [K10237]
* GFC30_1044: binding--dependent transport system inner membrane component family protein [K10238]
* GFC30_1090: basic membrane family protein [K07335]
* GFC30_1578: basic membrane family protein [K07335]
* GFC30_1580: branched-chain amino acid transport system / permease component family protein [K23535]
* GFC30_1581: branched-chain amino acid transport system / permease component family protein [K23536]
* GFC30_1579: ABC transporter family protein [K23537]
* GFC30_405: periplasmic binding s and sugar binding domain of LacI family protein [K10439]
* GFC30_404: branched-chain amino acid transport system / permease component family protein [K10440]
* ccmA (GFC30_403): heme ABC exporter, ATP-binding protein CcmA [K10441; EC 7.5.2.7]
* GFC30_402: rbsD / FucU transport family protein [K06726; EC 5.4.99.62]
* mglB (GFC30_2342): D-galactose-binding periplasmic protein [K10540]
* GFC30_2340: branched-chain amino acid transport system / permease component family protein [K10541]
* GFC30_2341: ABC transporter family protein [K10542; EC 7.5.2.11]
* GFC30_1236: PBP superfamily domain protein [K02040]
* pstS (GFC30_2659): phosphate binding family protein [K02040]
* pstC (GFC30_1237): phosphate ABC transporter, permease protein PstC [K02037]
* pstC (GFC30_2658): phosphate ABC transporter, permease protein PstC [K02037]
* pstA (GFC30_1238): phosphate ABC transporter, permease protein PstA [K02038]
* pstA (GFC30_2657): phosphate ABC transporter, permease protein PstA [K02038]
* pstB (GFC30_2651): phosphate ABC transporter, ATP-binding protein [K02036; EC 7.3.2.1]
* GFC30_288: artJ [K10036]
* GFC30_287: amino ABC transporter, permease, 3-TM region, His/Glu/Gln/Arg/opine family domain protein [K10037]
* artP (GFC30_286): amino acid ABC transporter [K10038; EC 7.4.2.1]
* GFC30_2181: bacterial extracellular solute-binding s, 3 family protein [K10039]
* GFC30_2182: amino ABC transporter, permease, 3-TM region, His/Glu/Gln/Arg/opine family domain protein [K10040]
* GFC30_2183: amino ABC transporter, permease, 3-TM region, His/Glu/Gln/Arg/opine family domain protein [K10040]
* GFC30_2180: ABC transporter family protein [K10041; EC 7.4.2.1]
* GFC30_1005: bacterial extracellular solute-binding s, 3 family protein [K02424]
* GFC30_1006: amino ABC transporter, permease, 3-TM region, His/Glu/Gln/Arg/opine family domain protein [K10009]
* GFC30_1007: ABC transporter family protein [K10010; EC 7.4.2.1]
* GFC30_2557: bacterial extracellular solute-binding s, 3 family protein [K23059]
* artQ (GFC30_2556): arginine transport system permease protein ArtQ [K17077]
* artM (GFC30_2555): arginine transport ATP-binding protein ArtM [K23060; EC 7.4.2.1]
* GFC30_276: receptor ligand binding region family protein [K01999]
* GFC30_277: branched-chain amino acid transport system / permease component family protein [K01997]
* GFC30_278: branched-chain amino acid transport system / permease component family protein [K01998]
* GFC30_279: ABC transporter family protein [K01995]
* GFC30_280: branched chain amino acid ABC transporter, ATP-binding protein [K01996]
* GFC30_615: NLPA lipofamily protein [K02073]
* GFC30_614: binding--dependent transport system inner membrane component family protein [K02072]
* metN (GFC30_613): methionine import ATP-binding protein MetN [K02071]
* GFC30_1677: periplasmic binding domain protein [K11959]
* urtB (GFC30_1678): urea ABC transporter, permease protein UrtB [K11960]
* urtC (GFC30_1679): urea ABC transporter, permease protein UrtC [K11961]
* urtD (GFC30_1680): urea ABC transporter, ATP-binding protein UrtD [K11962]
* urtE (GFC30_1681): urea ABC transporter, ATP-binding protein UrtE [K11963]
* oppA (GFC30_1146): oligopeptide-binding protein oppA [K15580]
* GFC30_1147: binding--dependent transport system inner membrane component family protein [K15581]
* GFC30_1148: binding--dependent transport system inner membrane component family protein [K15581]
* GFC30_1149: binding--dependent transport system inner membrane component family protein [K15582]
* GFC30_1150: hypothetical protein [K15583]
* GFC30_1151: ABC transporter family protein [K10823]
* GFC30_3224: periplasmic solute binding family protein [K09815]
* GFC30_2665: ABC 3 transport family protein [K09816]
* GFC30_2666: ABC transporter family protein [K09817; EC 7.2.2.20]
* GFC30_662: bioY family protein [K03523]
* GFC30_45: cobalt transport family protein [K16785]
* GFC30_998: cobalt transport family protein [K16785]
* GFC30_47: ABC transporter family protein [K16786; EC 7.-.-.-]
* GFC30_46: ABC transporter family protein [K16787; EC 7.-.-.-]
* GFC30_451: ABC-2 type transporter family protein [K09690]
* GFC30_543: ftsX-like permease family protein [K09811]
* ftsE (GFC30_542): cell division ATP-binding protein FtsE [K09812]
* GFC30_1916: putative membrane protein [K16919]
* GFC30_1915: ABC transporter family protein [K16921]
* GFC30_1627: ABC transporter family protein [K18889]
* GFC30_2252: ABC transporter family protein [K18889]
* GFC30_1628: ABC transporter family protein [K18890]
* GFC30_2251: putative multidrug resistance ABC transporter ATP-binding/permease protein YheH [K18890]
* GFC30_1927: ABC transporter family protein [K18887]
* GFC30_1928: ABC transporter family protein [K18888]
* cydC (GFC30_2050): thiol reductant ABC exporter, CydC subunit [K16012]
* cydD (GFC30_2049): thiol reductant ABC exporter, CydD subunit [K16013]
